A KEGG organism pathway
Organism: Glutamicibacter sp. ZJUTW (Prokaryotes > Bacteria > Actinomycetota > Glutamicibacter)
The steps and any description are KEGG's general ones. This genome's genes are matched to them by orthology.

Reactions:
  Acrylamide => Acrylic acid. Acrylic acid + Ammonia <=> Acrylamide + H2O (R05551, EC 3.5.1.4). Catalysed by amidase: F0M17_00290.
  3-Vinylcatechol => 2-Hydroxy-6-oxoocta-2,4,7-trienoate. 3-Vinylcatechol + Oxygen <=> 2-Hydroxy-6-oxoocta-2,4,7-trienoate (R05404, EC 1.13.11.2). Catalysed by catechol 2,3-dioxygenase: F0M17_07570.
  2-Phenylacetamide => Phenylacetic acid. 2-Phenylacetamide + H2O <=> Phenylacetic acid + Ammonia (R02540, EC 3.5.1.4). Catalysed by amidase: F0M17_00290.

Compounds on the reference map, across all species:
Fumarate; Acetoacetate; (S)-Lactate; Acrylic acid; Homogentisate; 2-Hydroxy-2,4-pentadienoate; Phenylacetaldehyde; Lactoyl-CoA; Propenoyl-CoA; 4-Maleylacetoacetate; 4-Fumarylacetoacetate; Acrylamide; Acrylonitrile; 2-Phenylacetamide; 3-Hydroxyphenylacetate; 2-Hydroxyphenylacetate; Styrene; Styrene-cis-2,3-dihydrodiol; 3-Vinylcatechol; Phenylacetic acid; 2-Hydroxy-6-oxoocta-2,4,7-trienoate; Phenylacetonitrile; (Z)-Phenylacetaldehyde oxime; (S)-2-Phenyloxirane

The pathway described above: Styrene degradation - Glutamicibacter sp. ZJUTW
KEGG pathway glu00643
Class: Metabolism > Xenobiotics biodegradation and metabolism

Related pathways:
  Citrate cycle (TCA cycle); Phenylalanine metabolism; Benzoate degradation; Pyruvate metabolism; Propanoate metabolism
